L-serine biosynthesis in Agathobacter ruminis

Class: Amino-acid biosynthesis. Proteins placed by automatic annotation (unreviewed entries).

Sub-pathway: L-serine from 3-phospho-D-glycerate
Step 1 of 3: phosphoglycerate dehydrogenase (EC 1.1.1.95); 2-oxoglutarate reductase (EC 1.1.1.399). Genes: CSX02_01120 (A0A2G3E6G6)
  (2R)-3-phosphoglycerate + NAD(+) = 3-phosphooxypyruvate + NADH + H(+) [RHEA:12641]
  (R)-2-hydroxyglutarate + NAD(+) = 2-oxoglutarate + NADH + H(+) [RHEA:49612]
Step 2 of 3: phosphoserine transaminase (EC 2.6.1.52). Genes: serC (CSX02_01125, A0A2G3E6E3)
  O-phospho-L-serine + 2-oxoglutarate = 3-phosphooxypyruvate + L-glutamate [RHEA:14329]
  4-(phosphooxy)-L-threonine + 2-oxoglutarate = (R)-3-hydroxy-2-oxo-4-phosphooxybutanoate + L-glutamate [RHEA:16573]
